Nitrogen metabolism - Paenibacillus cellulosilyticus
KEGG pathway pcel00910
Organism: Paenibacillus cellulosilyticus (Prokaryotes > Bacteria > Bacilli > Paenibacillus)
Derived from the reference map by orthology, which does not show that the pathway is active here.
Class: Metabolism > Energy metabolism

Assimilatory nitrate reduction, nitrate => ammonia (module M00531, complete in this genome)
(1) Nitrate <=> Nitrite. Nitrite + Acceptor + H2O <=> Nitrate + Reduced acceptor (R00798, EC 1.7.99.-). Catalysed by assimilatory nitrate reductase catalytic subunit: HUB94_05080.
(2) Nitrite => Ammonia. Ammonia + 3 NAD+ + 2 H2O <=> Nitrite + 3 NADH + 3 H+ (R00787, EC 1.7.1.4). Catalysed by nitrite reductase [NAD(P)H] small subunit: HUB94_11910, nirD (HUB94_27535); nitrite reductase [NAD(P)H] large subunit: HUB94_27540, HUB94_05075. Alternatively: Ammonia + 3 NADP+ + 2 H2O <=> Nitrite + 3 NADPH + 3 H+ (R00789, EC 1.7.1.4). Catalysed by nitrite reductase [NAD(P)H] small subunit: HUB94_11910, nirD; nitrite reductase [NAD(P)H] large subunit: HUB94_27540, HUB94_05075.

Further reactions
Ammonia => L-Glutamine. ATP + L-Glutamate + Ammonia <=> ADP + Orthophosphate + L-Glutamine (R00253, EC 6.3.1.2). Catalysed by glutamine synthetase: glnA (HUB94_14690), glnA (HUB94_21145).
L-Glutamate <=> Ammonia. L-Glutamate + NAD+ + H2O <=> 2-Oxoglutarate + Ammonia + NADH + H+ (R00243, EC 1.4.1.2). Catalysed by glutamate dehydrogenase: HUB94_13900.
L-Glutamate <=> Ammonia. L-Glutamate + NADP+ + H2O <=> 2-Oxoglutarate + Ammonia + NADPH + H+ (R00248, EC 1.4.1.13, 1.4.1.4). Catalysed by glutamate dehydrogenase (NADP+): gdhA (HUB94_03290); glutamate synthase (NADPH) large chain: gltB (HUB94_23945); glutamate synthase (NADPH) small chain: HUB94_14925.
L-Glutamine => L-Glutamate. 2 L-Glutamate + NADP+ <=> L-Glutamine + 2-Oxoglutarate + NADPH + H+ (R00114, EC 1.4.1.13). Catalysed by glutamate synthase (NADPH) large chain: gltB; glutamate synthase (NADPH) small chain: HUB94_14925.
CO2 => HCO3-. HCO3- + H+ <=> CO2 + H2O (R10092, EC 4.2.1.1). Catalysed by carbonic anhydrase: HUB94_00290, HUB94_14565.

Other genes on the map
HUB94_27550: NarK/NasA family nitrate transporter [K02575]

Modules complete in this genome
Assimilatory nitrate reduction, nitrate => ammonia (M00531)
